Calvin cycle in Alteraurantiacibacter buctensis

Class: Carbohydrate biosynthesis. Proteins placed by automatic annotation (unreviewed entries).

Other members. Genes: GRI99_16115 (A0A844Z394)
